# Tyrosine metabolism - Burkholderia plantarii ATCC 43733
KEGG pathway bpla00350
Organism: Burkholderia plantarii ATCC 43733 (Prokaryotes > Bacteria > Betaproteobacteria > Burkholderia)
Derived from the reference map by orthology, which does not show that the pathway is active here.
Class: Metabolism > Amino acid metabolism

Tyrosine degradation, tyrosine => homogentisate (module M00044, complete in this genome)
1) L-Tyrosine <=> 3-(4-Hydroxyphenyl)pyruvate. L-Tyrosine + 2-Oxoglutarate <=> 3-(4-Hydroxyphenyl)pyruvate + L-Glutamate (R00734, EC 2.6.1.57, 2.6.1.9). Catalysed by histidinol-phosphate aminotransferase: bpln_1g03210, bpln_1g32050; aromatic-amino-acid transaminase: bpln_1g26640, bpln_2g13600.
2) 3-(4-Hydroxyphenyl)pyruvate => Homogentisate. 3-(4-Hydroxyphenyl)pyruvate + Oxygen <=> Homogentisate + CO2 (R02521, EC 1.13.11.27). Catalysed by 4-hydroxyphenylpyruvate dioxygenase: bpln_1g02200, bpln_2g14830.
3) Homogentisate => 4-Maleylacetoacetate. Homogentisate + Oxygen <=> 4-Maleylacetoacetate (R02519, EC 1.13.11.5). Catalysed by homogentisate 1,2-dioxygenase: bpln_2g25230.
4) 4-Maleylacetoacetate <=> 4-Fumarylacetoacetate (R03181, EC 5.2.1.2). Catalysed by maleylacetoacetate isomerase: bpln_1g32110.
5) 4-Fumarylacetoacetate => Acetoacetate + Fumarate. Acetoacetate + Fumarate <=> 4-Fumarylacetoacetate + H2O (R01364, EC 3.7.1.2). Catalysed by fumarylacetoacetase: bpln_2g25220; fumarylacetoacetate (FAA) hydrolase: bpln_1g33020.

Further reactions
- 3-Fumarylpyruvate => Pyruvate + Fumarate. 3-Fumarylpyruvate + H2O <=> Fumarate + Pyruvate (R01085, EC 3.7.1.20). Catalysed by fumarylpyruvate hydrolase: bpln_2g13860.
- 4-Hydroxyphenylacetate => 3,4-Dihydroxyphenylacetate. 4-Hydroxyphenylacetate + Oxygen + NADH + H+ <=> 3,4-Dihydroxyphenylacetate + NAD+ + H2O (R02698, EC 1.14.14.9). Catalysed by flavin reductase (NADH): bpln_2g23680.
- 2,4-Dihydroxyhept-2-enedioate => Succinate semialdehyde. Succinate semialdehyde + Pyruvate <=> 2,4-Dihydroxyhept-2-enedioate (R01647, EC 4.1.2.52). Catalysed by 4-hydroxy-2-oxoheptanedioate aldolase: bpln_2g11950.
- Succinate semialdehyde => Succinate. Succinate semialdehyde + NAD+ + H2O <=> Succinate + NADH + H+ (R00713, EC 1.2.1.16). Catalysed by succinate-semialdehyde dehydrogenase / glutarate-semialdehyde dehydrogenase: bpln_1g26190, bpln_2g04530, bpln_2g17020, bpln_2g29080.
- Succinate semialdehyde => Succinate. Succinate semialdehyde + NADP+ + H2O <=> Succinate + NADPH + H+ (R00714, EC 1.2.1.16, 1.2.1.79). Catalysed by succinate-semialdehyde dehydrogenase / glutarate-semialdehyde dehydrogenase: bpln_1g26190, bpln_2g04530, bpln_2g17020, bpln_2g29080.
- 3-Hydroxyphenylacetate => 3,4-Dihydroxyphenylacetate. 3-Hydroxyphenylacetate + Oxygen + NADH + H+ <=> 3,4-Dihydroxyphenylacetate + NAD+ + H2O (R03299, EC 1.14.14.9). Catalysed by flavin reductase (NADH): bpln_2g23680.
- 3,4-Dihydroxyphenylethyleneglycol <=> 3,4-Dihydroxymandelaldehyde. 3,4-Dihydroxyphenylethyleneglycol + NAD+ <=> 3,4-Dihydroxymandelaldehyde + NADH + H+ (R04880, EC 1.1.1.1). Catalysed by S-(hydroxymethyl)glutathione dehydrogenase / alcohol dehydrogenase: bpln_1g30040, bpln_2g13350; alcohol dehydrogenase, propanol-preferring: bpln_1p1270, bpln_2g08080; alcohol dehydrogenase: bpln_2g21230.

Modules complete in this genome
- Tyrosine degradation, tyrosine => homogentisate (M00044)
